LPS lipid A biosynthesis in Myroides indicus

Class: Bacterial outer membrane biogenesis. Proteins placed by automatic annotation (unreviewed entries).

Member: UDP-3-O-(3-hydroxymyristoyl)glucosamine N-acyltransferase (EC 2.3.1.191). Genes: lpxD (C8P70_11814, A0A4R7EUU3), lpxD (C8P70_10578, A0A4R7FAU2)
  a UDP-3-O-[(3R)-3-hydroxyacyl]-alpha-D-glucosamine + a (3R)-hydroxyacyl-[ACP] = a UDP-2-N,3-O-bis[(3R)-3-hydroxyacyl]-alpha-D-glucosamine + holo-[ACP] + H(+) [RHEA:53836]
